Path2Models BMID000000142187: Thiamine metabolism
Organism: Clavibacter michiganensis subsp. nebraskensis NCPPB 2581
8 reactions and 6 genes.
The model assigns no subsystems; reactions are grouped by the KEGG pathway of their KEGG reaction, so a group may be only a fragment of its pathway. Arrows are two-way because the pipeline did not curate directions.

- L-cysteine zwitterion + [Enzyme]-cysteine <=> L-alanine zwitterion + [Enzyme]-S-sulfanylcysteine in the intracellular. L-cysteine:[ThiI] sulfurtransferase (EC 2.8.1.7), encoded by CMN_RS06735 [CMN_01374] or CMN_RS10705 [CMN_02163].
- H(+) + ADP + 4-methyl-5-(2-phosphonatooxyethyl)thiazole(2-) <=> ATP + 5-(2-hydroxyethyl)-4-methylthiazole in the intracellular. ATP:4-methyl-5-(2-hydroxyethyl)-thiazole 2-phosphotransferase (EC 2.7.1.50), encoded by thiM [CMN_02081].
- 2-Methyl-4-amino-5-hydroxymethylpyrimidine diphosphate + ADP <=> ATP + 4-amino-2-methyl-5-phosphonatomethylpyrimidine(2-) in the intracellular. ATP:4-amino-2-methyl-5-phosphomethylpyrimidine phosphotransferase (EC 2.7.4.7), encoded by thiD [CMN_02082].
- H(+) + ADP + 4-amino-2-methyl-5-phosphonatomethylpyrimidine(2-) <=> ATP + 4-amino-5-hydroxymethyl-2-methylpyrimidine in the intracellular. ATP:4-amino-5-hydroxymethyl-2-methylpyrimidine 5-phosphotransferase (EC 2.7.1.49), encoded by thiD [CMN_02082].
- H(+) + 2-Methyl-4-amino-5-hydroxymethylpyrimidine diphosphate + 4-methyl-5-(2-phosphonatooxyethyl)thiazole(2-) <=> diphosphate(3-) + thiamine(1+) monophosphate(2-) in the intracellular. 2-methyl-4-amino-5-hydroxymethylpyrimidine-diphosphate:4-methyl-5-(2-phosphoethyl)-thiazole 2-methyl-4-aminopyridine-5-methenyltransferase (EC 2.5.1.3), encoded by thiD [CMN_02082].
- ATP + thiamine(1+) monophosphate(2-) <=> ADP + Thiamine diphosphate in the intracellular. ATP:thiamin-phosphate phosphotransferase (EC 2.7.4.16), encoded by CMN_RS06470 [CMN_01321].
- H2O + Thiamine diphosphate <=> H(+) + thiamine(1+) monophosphate(2-) + phosphate in the intracellular. Thiamin diphosphate phosphohydrolase (EC 3.6.1.15), encoded by CMN_RS06470 [CMN_01321].
- H(+) + pyruvate + D-glyceraldehyde 3-phosphate <=> CO(2) + 1-deoxy-D-xylulose 5-phosphate(2-) in the intracellular. 1-Deoxy-D-xylulose-5-phosphate pyruvate-lyase (carboxylating) (EC 2.2.1.7), encoded by dxs [CMN_01640].